Clusters of the STRING functional association network
Organism: Nesiotobacter exalbescens

Mixed, incl. Cellular ketone metabolic process, and Methyltransferase type 11: OKL45269.1 (ATP-binding protein); OKL45594.1 (Monothiol glutaredoxin, Grx4 family); OKL45270.1 (Hypothetical protein); OKL45621.1 (ArsR family transcriptional regulator); OKL45481.1 (Glyoxalase); ubiG (Bifunctional 3-demethylubiquinol 3-O-methyltransferase/2-polyprenyl-6-); OKL44807.1 (Hypothetical protein); OKL44808.1 (Amidohydrolase); OKL44809.1 (Glutaredoxin); OKL44935.1 (Hypothetical protein); OKL44861.1 (Pentachlorophenol monooxygenase); OKL44888.1 (Methyltransferase type 11); gloB (Hydroxyacylglutathione hydrolase); OKL44889.1 (Cupin); OKL44912.1 (Hypothetical protein); ubiX (Hypothetical protein); OKL44296.1 (3-octaprenyl-4-hydroxybenzoate carboxy-lyase); OKL44305.1 (Glyoxalase); OKL44306.1 (Hypothetical protein); OKL44307.1 (FAD-dependent oxidoreductase); OKL44308.1 (MBL fold metallo-hydrolase); OKL44309.1 (Fumarylacetoacetase); OKL44310.1 (MarR family transcriptional regulator); OKL44311.1 (Maleylacetoacetate isomerase); OKL44312.1 (Hypothetical protein); OKL44489.1 (TetR family transcriptional regulator); OKL44490.1 (Ubiquinone biosynthesis protein UbiB); ubiE (Bifunctional demethylmenaquinone methyltransferase/2-methoxy-6-polypre); mutM (DNA-formamidopyrimidine glycosylase); OKL44582.1 (Hypothetical protein); OKL44723.1 (2-octaprenyl-6-methoxyphenyl hydroxylase); OKL43903.1 (4-hydroxyphenylpyruvate dioxygenase); OKL43918.1 (Lactoylglutathione lyase); OKL43968.1 (Hypothetical protein); OKL43801.1 (SAM-dependent methyltransferase); OKL43693.1 (2-octaprenyl-6-methoxyphenyl hydroxylase); OKL43453.1 (Lactoylglutathione lyase); OKL43493.1 (Ubiquinone-binding protein); OKL42981.1 (Hypothetical protein); OKL43021.1 (Hypothetical protein); ubiA (4-hydroxybenzoate octaprenyltransferase); OKL42554.1 (NAD regulator); OKL42555.1 (Hypothetical protein); OKL42556.1 (Hydrolase); OKL42557.1 (Glycine cleavage system protein T); OKL42558.1 (S-adenosylmethionine--diacylglycerol 3-amino-3-carboxypropyl transfera); OKL42721.1 (Methyltransferase); OKL42591.1 (MBL fold metallo-hydrolase)
Mixed, incl. Cellular ketone metabolic process, and Methyltransferase type 11: OKL45269.1 (ATP-binding protein); OKL45594.1 (Monothiol glutaredoxin, Grx4 family); OKL45270.1 (Hypothetical protein); OKL45621.1 (ArsR family transcriptional regulator); OKL45481.1 (Glyoxalase); ubiG (Bifunctional 3-demethylubiquinol 3-O-methyltransferase/2-polyprenyl-6-); OKL44807.1 (Hypothetical protein); OKL44808.1 (Amidohydrolase); OKL44809.1 (Glutaredoxin); OKL44935.1 (Hypothetical protein); OKL44861.1 (Pentachlorophenol monooxygenase); OKL44888.1 (Methyltransferase type 11); gloB (Hydroxyacylglutathione hydrolase); OKL44889.1 (Cupin); ubiX (Hypothetical protein); OKL44296.1 (3-octaprenyl-4-hydroxybenzoate carboxy-lyase); OKL44489.1 (TetR family transcriptional regulator); OKL44490.1 (Ubiquinone biosynthesis protein UbiB); ubiE (Bifunctional demethylmenaquinone methyltransferase/2-methoxy-6-polypre); mutM (DNA-formamidopyrimidine glycosylase); OKL44723.1 (2-octaprenyl-6-methoxyphenyl hydroxylase); OKL43918.1 (Lactoylglutathione lyase); OKL43968.1 (Hypothetical protein); OKL43801.1 (SAM-dependent methyltransferase); OKL43693.1 (2-octaprenyl-6-methoxyphenyl hydroxylase); OKL43453.1 (Lactoylglutathione lyase); OKL43493.1 (Ubiquinone-binding protein); OKL42981.1 (Hypothetical protein); ubiA (4-hydroxybenzoate octaprenyltransferase); OKL42554.1 (NAD regulator); OKL42555.1 (Hypothetical protein); OKL42556.1 (Hydrolase); OKL42557.1 (Glycine cleavage system protein T); OKL42558.1 (S-adenosylmethionine--diacylglycerol 3-amino-3-carboxypropyl transfera); OKL42721.1 (Methyltransferase); OKL42591.1 (MBL fold metallo-hydrolase)
Mixed, incl. Ubiquinone metabolic process, and Methyltransferase type 11: OKL45621.1 (ArsR family transcriptional regulator); ubiG (Bifunctional 3-demethylubiquinol 3-O-methyltransferase/2-polyprenyl-6-); OKL44861.1 (Pentachlorophenol monooxygenase); ubiX (Hypothetical protein); OKL44296.1 (3-octaprenyl-4-hydroxybenzoate carboxy-lyase); OKL44489.1 (TetR family transcriptional regulator); OKL44490.1 (Ubiquinone biosynthesis protein UbiB); ubiE (Bifunctional demethylmenaquinone methyltransferase/2-methoxy-6-polypre); mutM (DNA-formamidopyrimidine glycosylase); OKL44723.1 (2-octaprenyl-6-methoxyphenyl hydroxylase); OKL43968.1 (Hypothetical protein); OKL43801.1 (SAM-dependent methyltransferase); OKL43693.1 (2-octaprenyl-6-methoxyphenyl hydroxylase); OKL43493.1 (Ubiquinone-binding protein); OKL42981.1 (Hypothetical protein); ubiA (4-hydroxybenzoate octaprenyltransferase); OKL42554.1 (NAD regulator); OKL42555.1 (Hypothetical protein); OKL42556.1 (Hydrolase); OKL42557.1 (Glycine cleavage system protein T); OKL42558.1 (S-adenosylmethionine--diacylglycerol 3-amino-3-carboxypropyl transfera); OKL42721.1 (Methyltransferase)
Methyltransferase type 11, and Ubiquinone biosynthesis complex: OKL45621.1 (ArsR family transcriptional regulator); ubiG (Bifunctional 3-demethylubiquinol 3-O-methyltransferase/2-polyprenyl-6-); OKL44861.1 (Pentachlorophenol monooxygenase); ubiX (Hypothetical protein); OKL44296.1 (3-octaprenyl-4-hydroxybenzoate carboxy-lyase); ubiE (Bifunctional demethylmenaquinone methyltransferase/2-methoxy-6-polypre); OKL44723.1 (2-octaprenyl-6-methoxyphenyl hydroxylase); OKL43968.1 (Hypothetical protein); OKL43801.1 (SAM-dependent methyltransferase); OKL43693.1 (2-octaprenyl-6-methoxyphenyl hydroxylase); OKL42981.1 (Hypothetical protein); ubiA (4-hydroxybenzoate octaprenyltransferase)
Ubiquinone biosynthesis hydroxylase UbiH/COQ6, and Ubiquinone biosynthesis: ubiG (Bifunctional 3-demethylubiquinol 3-O-methyltransferase/2-polyprenyl-6-); ubiE (Bifunctional demethylmenaquinone methyltransferase/2-methoxy-6-polypre); OKL44723.1 (2-octaprenyl-6-methoxyphenyl hydroxylase); OKL43968.1 (Hypothetical protein); OKL43693.1 (2-octaprenyl-6-methoxyphenyl hydroxylase)
Mixed, incl. dUMP metabolic process, and Aminomethyltransferase folate-binding domain: OKL42554.1 (NAD regulator); OKL42555.1 (Hypothetical protein); OKL42556.1 (Hydrolase); OKL42557.1 (Glycine cleavage system protein T); OKL42558.1 (S-adenosylmethionine--diacylglycerol 3-amino-3-carboxypropyl transfera); OKL42721.1 (Methyltransferase)
Mixed, incl. Methylglyoxal catabolic process to lactate, and Glutaredoxin: OKL45269.1 (ATP-binding protein); OKL45594.1 (Monothiol glutaredoxin, Grx4 family); OKL45270.1 (Hypothetical protein); OKL45481.1 (Glyoxalase); OKL44807.1 (Hypothetical protein); OKL44808.1 (Amidohydrolase); OKL44809.1 (Glutaredoxin); OKL44935.1 (Hypothetical protein); OKL44888.1 (Methyltransferase type 11); gloB (Hydroxyacylglutathione hydrolase); OKL44889.1 (Cupin); OKL43918.1 (Lactoylglutathione lyase); OKL43453.1 (Lactoylglutathione lyase); OKL42591.1 (MBL fold metallo-hydrolase)
Mixed, incl. Glutaredoxin, and BolA protein: OKL45269.1 (ATP-binding protein); OKL45594.1 (Monothiol glutaredoxin, Grx4 family); OKL45270.1 (Hypothetical protein); OKL44807.1 (Hypothetical protein); OKL44808.1 (Amidohydrolase); OKL44809.1 (Glutaredoxin); OKL44935.1 (Hypothetical protein)
Methylglyoxal catabolic process to lactate: OKL45481.1 (Glyoxalase); gloB (Hydroxyacylglutathione hydrolase); OKL43918.1 (Lactoylglutathione lyase); OKL43453.1 (Lactoylglutathione lyase); OKL42591.1 (MBL fold metallo-hydrolase)
Mixed, incl. Tyrosine metabolism, and 3-phenylpropionate catabolic process: OKL44912.1 (Hypothetical protein); OKL44305.1 (Glyoxalase); OKL44306.1 (Hypothetical protein); OKL44307.1 (FAD-dependent oxidoreductase); OKL44308.1 (MBL fold metallo-hydrolase); OKL44309.1 (Fumarylacetoacetase); OKL44310.1 (MarR family transcriptional regulator); OKL44311.1 (Maleylacetoacetate isomerase); OKL44582.1 (Hypothetical protein); OKL43903.1 (4-hydroxyphenylpyruvate dioxygenase); OKL43021.1 (Hypothetical protein)
Mixed, incl. 3-phenylpropionate catabolic process, and L-methylmalonyl-CoA metabolic process: OKL44305.1 (Glyoxalase); OKL44306.1 (Hypothetical protein); OKL44307.1 (FAD-dependent oxidoreductase); OKL44308.1 (MBL fold metallo-hydrolase); OKL44310.1 (MarR family transcriptional regulator); OKL43021.1 (Hypothetical protein)
Tyrosine metabolism: OKL44912.1 (Hypothetical protein); OKL44309.1 (Fumarylacetoacetase); OKL44311.1 (Maleylacetoacetate isomerase); OKL44582.1 (Hypothetical protein); OKL43903.1 (4-hydroxyphenylpyruvate dioxygenase)
Glutathione metabolism: OKL42259.1 (Glutathione S-transferase); gshA (Glutamate--cysteine ligase); OKL45486.1 (Glutathione S-transferase); OKL45139.1 (Peptidase T); OKL44895.1 (Gamma-glutamyltranspeptidase); OKL44896.1 (GlcG protein); OKL44179.1 (Leucyl aminopeptidase); OKL44685.1 (Gamma-glutamyltransferase); OKL44348.1 (Glutathione S-transferase); OKL44440.1 (NAD-glutamate dehydrogenase); gshB (Glutathione synthase); OKL44640.1 (Gamma-glutamylcyclotransferase); OKL44646.1 (Hypothetical protein); OKL43986.1 (Gamma-glutamyltransferase); OKL43992.1 (Hypothetical protein); OKL43336.1 (Glutathione-dependent disulfide-bond oxidoreductase); pepA (Leucyl aminopeptidase); OKL43135.1 (Glutathione S-transferase); pepN (Derived by automated computational analysis using gene prediction meth)
Glutathione S-transferase, N-terminal domain, and Glutathione catabolic process: OKL42259.1 (Glutathione S-transferase); OKL45486.1 (Glutathione S-transferase); OKL44895.1 (Gamma-glutamyltranspeptidase); OKL44896.1 (GlcG protein); OKL44348.1 (Glutathione S-transferase); gshB (Glutathione synthase); OKL44640.1 (Gamma-glutamylcyclotransferase); OKL43992.1 (Hypothetical protein); OKL43336.1 (Glutathione-dependent disulfide-bond oxidoreductase); OKL43135.1 (Glutathione S-transferase)
Glutathione S-transferase, N-terminal domain, and Glutathione biosynthesis: OKL42259.1 (Glutathione S-transferase); OKL45486.1 (Glutathione S-transferase); OKL44348.1 (Glutathione S-transferase); gshB (Glutathione synthase); OKL44640.1 (Gamma-glutamylcyclotransferase)
Macro domain-like, and Omega peptidase activity: OKL44179.1 (Leucyl aminopeptidase); OKL44685.1 (Gamma-glutamyltransferase); OKL43986.1 (Gamma-glutamyltransferase); pepA (Leucyl aminopeptidase); pepN (Derived by automated computational analysis using gene prediction meth)
Oxidative phosphorylation, and Ubiquinone metabolic process: OKL42313.1 (Cytochrome D ubiquinol oxidase subunit I); OKL42314.1 (Cytochrome BD ubiquinol oxidase subunit II); OKL45844.1 (Hypothetical protein); OKL45845.1 (Pyridine nucleotide-disulfide oxidoreductase); OKL45846.1 (Cyd operon protein YbgT); OKL45847.1 (Cytochrome d ubiquinol oxidase subunit 2); OKL45848.1 (Cytochrome d terminal oxidase subunit 1); OKL45849.1 (Hypothetical protein); OKL45850.1 (Hypothetical protein); OKL45671.1 (LysR family transcriptional regulator); OKL45672.1 (Hypothetical protein); OKL45673.1 (Hypothetical protein); OKL45520.1 (Derived by automated computational analysis using gene prediction meth); OKL45521.1 (Cytochrome B); OKL45522.1 (Ubiquinol-cytochrome c reductase iron-sulfur subunit); A3843_04570 (C4-dicarboxylate ABC transporter permease); OKL44350.1 (3-beta hydroxysteroid dehydrogenase); OKL44455.1 (Derived by automated computational analysis using gene prediction meth); nuoN (NADH:ubiquinone oxidoreductase subunit N); OKL43554.1 (NADH-quinone oxidoreductase chain 13); OKL43555.1 (NADH-quinone oxidoreductase subunit L); nuoK (NADH-quinone oxidoreductase subunit K); OKL43557.1 (NADH:ubiquinone oxidoreductase subunit J); nuoI (NADH-quinone oxidoreductase subunit I); OKL43710.1 (NADH dehydrogenase); nuoH (NADH:ubiquinone oxidoreductase subunit H); OKL43560.1 (NADH-quinone oxidoreductase subunit G); OKL43561.1 (NADH-quinone oxidoreductase subunit F); OKL43562.1 (NADH-quinone oxidoreductase subunit E); nuoD (NADH dehydrogenase); nuoC (NADH dehydrogenase); nuoB (NADH dehydrogenase); nuoA (NADH-quinone oxidoreductase subunit A); ctaA (Heme A synthase); OKL42983.1 (3-beta hydroxysteroid dehydrogenase); OKL43225.1 (Na+/H+ antiporter subunit G); OKL43226.1 (Sodium:proton antiporter); OKL43227.1 (Cation:proton antiporter); OKL43228.1 (Cation:proton antiporter); OKL43229.1 (Subunit C of antiporter complex involved in resistance to high concent); OKL43230.1 (Subunit B of antiporter complex involved in resistance to high concent); OKL43231.1 (Subunit A of antiporter complex involved in resistance to high concent); A3843_17160 (GDP-fucose synthetase); OKL42411.1 (Cytochrome D ubiquinol oxidase subunit I); OKL42704.1 (Zinc protease); OKL42705.1 (Zinc protease); OKL42711.1 (Cytochrome c oxidase subunit II); OKL42490.1 (Cytochrome c oxidase subunit I); ctaB (Protoheme IX farnesyltransferase); ctaG (Cytochrome c oxidase assembly protein); OKL42493.1 (Cytochrome B562); OKL42495.1 (Hypothetical protein); OKL42499.1 (Peptidase M16); OKL42571.1 (Ubiquinone biosynthesis protein); OKL42572.1 (RNA methyltransferase); OKL42573.1 (Hemolysin); OKL42574.1 (Photosynthetic protein synthase I); OKL42575.1 (Hypothetical protein); OKL42576.1 (Hypothetical protein); OKL42641.1 (Alpha/beta hydrolase)
Oxidative phosphorylation, and Cation:cation antiporter activity: OKL42313.1 (Cytochrome D ubiquinol oxidase subunit I); OKL42314.1 (Cytochrome BD ubiquinol oxidase subunit II); OKL45844.1 (Hypothetical protein); OKL45845.1 (Pyridine nucleotide-disulfide oxidoreductase); OKL45846.1 (Cyd operon protein YbgT); OKL45847.1 (Cytochrome d ubiquinol oxidase subunit 2); OKL45848.1 (Cytochrome d terminal oxidase subunit 1); OKL45849.1 (Hypothetical protein); OKL45850.1 (Hypothetical protein); OKL45671.1 (LysR family transcriptional regulator); OKL45672.1 (Hypothetical protein); OKL45673.1 (Hypothetical protein); OKL45520.1 (Derived by automated computational analysis using gene prediction meth); OKL45521.1 (Cytochrome B); OKL45522.1 (Ubiquinol-cytochrome c reductase iron-sulfur subunit); A3843_04570 (C4-dicarboxylate ABC transporter permease); OKL44350.1 (3-beta hydroxysteroid dehydrogenase); OKL44455.1 (Derived by automated computational analysis using gene prediction meth); nuoN (NADH:ubiquinone oxidoreductase subunit N); OKL43554.1 (NADH-quinone oxidoreductase chain 13); OKL43555.1 (NADH-quinone oxidoreductase subunit L); nuoK (NADH-quinone oxidoreductase subunit K); OKL43557.1 (NADH:ubiquinone oxidoreductase subunit J); nuoI (NADH-quinone oxidoreductase subunit I); OKL43710.1 (NADH dehydrogenase); nuoH (NADH:ubiquinone oxidoreductase subunit H); OKL43560.1 (NADH-quinone oxidoreductase subunit G); OKL43561.1 (NADH-quinone oxidoreductase subunit F); OKL43562.1 (NADH-quinone oxidoreductase subunit E); nuoD (NADH dehydrogenase); nuoC (NADH dehydrogenase); nuoB (NADH dehydrogenase); nuoA (NADH-quinone oxidoreductase subunit A); ctaA (Heme A synthase); OKL42983.1 (3-beta hydroxysteroid dehydrogenase); OKL43225.1 (Na+/H+ antiporter subunit G); OKL43226.1 (Sodium:proton antiporter); OKL43227.1 (Cation:proton antiporter); OKL43228.1 (Cation:proton antiporter); OKL43229.1 (Subunit C of antiporter complex involved in resistance to high concent); OKL43230.1 (Subunit B of antiporter complex involved in resistance to high concent); OKL43231.1 (Subunit A of antiporter complex involved in resistance to high concent); A3843_17160 (GDP-fucose synthetase); OKL42411.1 (Cytochrome D ubiquinol oxidase subunit I); OKL42704.1 (Zinc protease); OKL42705.1 (Zinc protease); OKL42711.1 (Cytochrome c oxidase subunit II); OKL42490.1 (Cytochrome c oxidase subunit I); ctaB (Protoheme IX farnesyltransferase); ctaG (Cytochrome c oxidase assembly protein); OKL42493.1 (Cytochrome B562); OKL42495.1 (Hypothetical protein); OKL42499.1 (Peptidase M16); OKL42641.1 (Alpha/beta hydrolase)
Oxidative phosphorylation, and Cation:cation antiporter activity: OKL45671.1 (LysR family transcriptional regulator); OKL45672.1 (Hypothetical protein); OKL45673.1 (Hypothetical protein); OKL45520.1 (Derived by automated computational analysis using gene prediction meth); OKL45521.1 (Cytochrome B); OKL45522.1 (Ubiquinol-cytochrome c reductase iron-sulfur subunit); A3843_04570 (C4-dicarboxylate ABC transporter permease); OKL44350.1 (3-beta hydroxysteroid dehydrogenase); OKL44455.1 (Derived by automated computational analysis using gene prediction meth); nuoN (NADH:ubiquinone oxidoreductase subunit N); OKL43554.1 (NADH-quinone oxidoreductase chain 13); OKL43555.1 (NADH-quinone oxidoreductase subunit L); nuoK (NADH-quinone oxidoreductase subunit K); OKL43557.1 (NADH:ubiquinone oxidoreductase subunit J); nuoI (NADH-quinone oxidoreductase subunit I); OKL43710.1 (NADH dehydrogenase); nuoH (NADH:ubiquinone oxidoreductase subunit H); OKL43560.1 (NADH-quinone oxidoreductase subunit G); OKL43561.1 (NADH-quinone oxidoreductase subunit F); OKL43562.1 (NADH-quinone oxidoreductase subunit E); nuoD (NADH dehydrogenase); nuoC (NADH dehydrogenase); nuoB (NADH dehydrogenase); nuoA (NADH-quinone oxidoreductase subunit A); ctaA (Heme A synthase); OKL42983.1 (3-beta hydroxysteroid dehydrogenase); OKL43225.1 (Na+/H+ antiporter subunit G); OKL43226.1 (Sodium:proton antiporter); OKL43227.1 (Cation:proton antiporter); OKL43228.1 (Cation:proton antiporter); OKL43229.1 (Subunit C of antiporter complex involved in resistance to high concent); OKL43230.1 (Subunit B of antiporter complex involved in resistance to high concent); OKL43231.1 (Subunit A of antiporter complex involved in resistance to high concent); OKL42704.1 (Zinc protease); OKL42705.1 (Zinc protease); OKL42711.1 (Cytochrome c oxidase subunit II); OKL42490.1 (Cytochrome c oxidase subunit I); ctaB (Protoheme IX farnesyltransferase); ctaG (Cytochrome c oxidase assembly protein); OKL42493.1 (Cytochrome B562); OKL42495.1 (Hypothetical protein); OKL42499.1 (Peptidase M16); OKL42641.1 (Alpha/beta hydrolase)
ATP synthesis: atpC (F0F1 ATP synthase subunit epsilon); atpD (F0F1 ATP synthase subunit beta); atpG (F0F1 ATP synthase subunit gamma); atpA (F0F1 ATP synthase subunit alpha); atpH (F0F1 ATP synthase subunit delta); atpB (F0F1 ATP synthase subunit A); atpE (ATP F0F1 synthase subunit C); atpF (ATP F0F1 synthase subunit B); atpF-2 (ATP F0F1 synthase subunit B)
Mixed, incl. Oxidoreduction-driven active transmembrane transporter activity, and Peptidase M16, N-terminal: OKL45520.1 (Derived by automated computational analysis using gene prediction meth); OKL45521.1 (Cytochrome B); OKL45522.1 (Ubiquinol-cytochrome c reductase iron-sulfur subunit); OKL44350.1 (3-beta hydroxysteroid dehydrogenase); OKL44455.1 (Derived by automated computational analysis using gene prediction meth); nuoN (NADH:ubiquinone oxidoreductase subunit N); OKL43554.1 (NADH-quinone oxidoreductase chain 13); OKL43555.1 (NADH-quinone oxidoreductase subunit L); nuoK (NADH-quinone oxidoreductase subunit K); OKL43557.1 (NADH:ubiquinone oxidoreductase subunit J); nuoI (NADH-quinone oxidoreductase subunit I); nuoH (NADH:ubiquinone oxidoreductase subunit H); OKL43560.1 (NADH-quinone oxidoreductase subunit G); OKL43561.1 (NADH-quinone oxidoreductase subunit F); OKL43562.1 (NADH-quinone oxidoreductase subunit E); nuoD (NADH dehydrogenase); nuoC (NADH dehydrogenase); nuoB (NADH dehydrogenase); nuoA (NADH-quinone oxidoreductase subunit A); ctaA (Heme A synthase); OKL42983.1 (3-beta hydroxysteroid dehydrogenase); OKL42704.1 (Zinc protease); OKL42705.1 (Zinc protease); OKL42711.1 (Cytochrome c oxidase subunit II); OKL42490.1 (Cytochrome c oxidase subunit I); ctaB (Protoheme IX farnesyltransferase); ctaG (Cytochrome c oxidase assembly protein); OKL42493.1 (Cytochrome B562); OKL42495.1 (Hypothetical protein); OKL42499.1 (Peptidase M16); OKL42641.1 (Alpha/beta hydrolase)
Quinone, and Peptidase M16, N-terminal: OKL45520.1 (Derived by automated computational analysis using gene prediction meth); OKL45521.1 (Cytochrome B); OKL45522.1 (Ubiquinol-cytochrome c reductase iron-sulfur subunit); OKL44350.1 (3-beta hydroxysteroid dehydrogenase); nuoN (NADH:ubiquinone oxidoreductase subunit N); OKL43554.1 (NADH-quinone oxidoreductase chain 13); OKL43555.1 (NADH-quinone oxidoreductase subunit L); nuoK (NADH-quinone oxidoreductase subunit K); OKL43557.1 (NADH:ubiquinone oxidoreductase subunit J); nuoI (NADH-quinone oxidoreductase subunit I); nuoH (NADH:ubiquinone oxidoreductase subunit H); OKL43560.1 (NADH-quinone oxidoreductase subunit G); OKL43561.1 (NADH-quinone oxidoreductase subunit F); OKL43562.1 (NADH-quinone oxidoreductase subunit E); nuoD (NADH dehydrogenase); nuoC (NADH dehydrogenase); nuoB (NADH dehydrogenase); nuoA (NADH-quinone oxidoreductase subunit A); OKL42983.1 (3-beta hydroxysteroid dehydrogenase); OKL42704.1 (Zinc protease); OKL42705.1 (Zinc protease); OKL42499.1 (Peptidase M16)
Quinone, and Proton-conducting membrane transporter: nuoN (NADH:ubiquinone oxidoreductase subunit N); OKL43554.1 (NADH-quinone oxidoreductase chain 13); OKL43555.1 (NADH-quinone oxidoreductase subunit L); nuoK (NADH-quinone oxidoreductase subunit K); OKL43557.1 (NADH:ubiquinone oxidoreductase subunit J); nuoI (NADH-quinone oxidoreductase subunit I); nuoH (NADH:ubiquinone oxidoreductase subunit H); OKL43560.1 (NADH-quinone oxidoreductase subunit G); OKL43561.1 (NADH-quinone oxidoreductase subunit F); OKL43562.1 (NADH-quinone oxidoreductase subunit E); nuoD (NADH dehydrogenase); nuoC (NADH dehydrogenase); nuoB (NADH dehydrogenase); nuoA (NADH-quinone oxidoreductase subunit A)
Ubiquinol-cytochrome-c reductase activity, and Peptidase M16, zinc-binding site: OKL45520.1 (Derived by automated computational analysis using gene prediction meth); OKL45521.1 (Cytochrome B); OKL45522.1 (Ubiquinol-cytochrome c reductase iron-sulfur subunit); OKL44350.1 (3-beta hydroxysteroid dehydrogenase); OKL42499.1 (Peptidase M16)
Copper, and Heme biosynthesis: ctaA (Heme A synthase); OKL42711.1 (Cytochrome c oxidase subunit II); OKL42490.1 (Cytochrome c oxidase subunit I); ctaB (Protoheme IX farnesyltransferase); ctaG (Cytochrome c oxidase assembly protein); OKL42493.1 (Cytochrome B562); OKL42495.1 (Hypothetical protein)
Cation:cation antiporter activity, and Proton-conducting membrane transporter: OKL43225.1 (Na+/H+ antiporter subunit G); OKL43226.1 (Sodium:proton antiporter); OKL43227.1 (Cation:proton antiporter); OKL43228.1 (Cation:proton antiporter); OKL43229.1 (Subunit C of antiporter complex involved in resistance to high concent); OKL43231.1 (Subunit A of antiporter complex involved in resistance to high concent)
Aerobic electron transport chain, and Oligopeptide transport: OKL42313.1 (Cytochrome D ubiquinol oxidase subunit I); OKL42314.1 (Cytochrome BD ubiquinol oxidase subunit II); OKL45844.1 (Hypothetical protein); OKL45845.1 (Pyridine nucleotide-disulfide oxidoreductase); OKL45846.1 (Cyd operon protein YbgT); OKL45847.1 (Cytochrome d ubiquinol oxidase subunit 2); OKL45848.1 (Cytochrome d terminal oxidase subunit 1); OKL45849.1 (Hypothetical protein); OKL45850.1 (Hypothetical protein); A3843_17160 (GDP-fucose synthetase); OKL42411.1 (Cytochrome D ubiquinol oxidase subunit I)
Aerobic electron transport chain, and Oligopeptide transport: OKL45846.1 (Cyd operon protein YbgT); OKL45847.1 (Cytochrome d ubiquinol oxidase subunit 2); OKL45848.1 (Cytochrome d terminal oxidase subunit 1); OKL45849.1 (Hypothetical protein); OKL45850.1 (Hypothetical protein)
Mixed, incl. Copper chaperone PCuAC, and Positive regulation of transport: OKL42571.1 (Ubiquinone biosynthesis protein); OKL42572.1 (RNA methyltransferase); OKL42573.1 (Hemolysin); OKL42574.1 (Photosynthetic protein synthase I); OKL42575.1 (Hypothetical protein); OKL42576.1 (Hypothetical protein)
Mixed, incl. Heme binding, and Peptidase U32: OKL45175.1 (Hypothetical protein); OKL44159.1 (Hypothetical protein); OKL44294.1 (Hypothetical protein); OKL44297.1 (Hypothetical protein); OKL44686.1 (Protease); OKL44298.1 (U32 family peptidase); OKL44539.1 (Polyphosphate kinase 2); OKL44123.1 (Peptidase U32); OKL43756.1 (Hypothetical protein); OKL43757.1 (Copper resistance protein CopZ); OKL43758.1 (Hypothetical protein); OKL43759.1 (ABC transporter ATP-binding protein); OKL43760.1 (Carbohydrate-binding protein); nosZ (TAT-dependent nitrous-oxide reductase); OKL43762.1 (4Fe-4S binding protein); OKL43763.1 (Hypothetical protein); OKL43764.1 (Short-chain dehydrogenase); OKL43765.1 (Rrf2 family transcriptional regulator); OKL43370.1 (Hypothetical protein); OKL42446.1 (Cyclic nucleotide-binding protein); OKL42447.1 (Hypothetical protein); OKL42448.1 (acyl-CoA thioesterase); OKL42734.1 (Transcriptional regulator); OKL42654.1 (Cytochrome C oxidase); OKL42655.1 (Peptidase S41); OKL42656.1 (Cytochrome-c oxidase); OKL42657.1 (Cytochrome C oxidase Cbb3); OKL42735.1 ((Fe-S)-binding protein); OKL42658.1 (Nitrogen fixation protein FixH); OKL42659.1 (Nitrogen fixation protein FixI); OKL42660.1 (Hypothetical protein)
